1,6-anhydro-N-acetylmuramate degradation in Moraxella bovoculi 237

Class: Amino-sugar metabolism. Proteins placed by automatic annotation (unreviewed entries).

Member: anhydro-N-acetylmuramic acid kinase (EC 2.7.1.170). Genes: anmK (MBO_03537, A0A066UMM0)
  1,6-anhydro-N-acetyl-beta-muramate + ATP + H2O = N-acetyl-D-muramate 6-phosphate + ADP + H(+) [RHEA:24952]
